Nitrogen metabolism in Plasmodium chabaudi chabaudi

Class: Energy metabolism. Proteins placed by automatic annotation (unreviewed entries).

Member: glutamate synthase (NADH) (EC 1.4.1.14). Genes: PCHAS_1010400 (A0A4V0K1X6)
  2 L-glutamate + NAD(+) = L-glutamine + 2-oxoglutarate + NADH + H(+) [RHEA:13753]
